Organism: Jacana jacana. Proteins placed by automatic annotation (unreviewed entries).

Member: cholesterol monooxygenase (side-chain-cleaving) (EC 1.14.15.6). Genes: Cyp11a1_0 (JACJAC_R01675, A0A7L2Y9A3), Cyp11a1_1 (JACJAC_R14751, A0A7L2Y9H1)
  6 reduced [adrenodoxin] + cholesterol + 3 O2 + 6 H(+) = 4-methylpentanal + pregnenolone + 6 oxidized [adrenodoxin] + 4 H2O [RHEA:35739]

Pathway: C21-steroid hormone metabolism (lipid metabolism) in Jacana jacana.
